A KEGG organism pathway
Organism: Lethenteron reissneri (Far Eastern brook lamprey) (Eukaryotes > Animals > other Vertebrates > Jawless fishes)
Projected from a reference pathway through KEGG orthologs, so not all of it need apply to this organism.

Genes
133354100: cyclin-dependent kinase 7-like [K02202; EC 2.7.11.22, 2.7.11.23]
133354235: cyclin-dependent kinase 7-like [K02202; EC 2.7.11.22, 2.7.11.23]
133342220: transcription initiation factor TFIIA large subunit [K03122]
133360259: transcription initiation factor IIA subunit 2 isoform X1 [K03123]
GTF2B (133348650): transcription initiation factor TFIIB [K03124]
TAF12 (133360563): transcription initiation factor TFIID subunit 12 [K03126]
TAF2 (133349157): transcription initiation factor TFIID subunit 2 [K03128]
TAF5 (133340800): transcription initiation factor TFIID subunit 5 [K03130]
133352675: transcription initiation factor TFIID subunit 5 [K03130]
133357298: transcription initiation factor TFIID subunit 6-like isoform X1 [K03131]
TAF10 (133352415): transcription initiation factor TFIID subunit 10 [K03134]
133341238: transcription initiation factor TFIID subunit 11 [K03135]
GTF2E1 (133356929): transcription initiation factor TFIIE subunit alpha [K03136]
GTF2E2 (133343920): transcription initiation factor TFIIE subunit beta [K03137]
GTF2F1 (133351921): transcription initiation factor TFIIF subunit alpha [K03138]
133355079: transcription initiation factor TFIIH subunit 2 [K03142]
GTF2H3 (133350382): transcription initiation factor TFIIH subunit 3 [K03143]
GTF2H4 (133343274): transcription initiation factor TFIIH subunit 4 [K03144]
CCNH (133355142): cyclin H [K06634]
ERCC3 (133345114): LOW QUALITY PROTEIN: general transcription and DNA repair factor IIH helicase subunit XPB [K10843; EC 5.6.2.4]
ERCC2 (133341407): general transcription and DNA repair factor IIH helicase subunit XPD [K10844; EC 5.6.2.3]
133357276: transcription initiation factor TFIID subunit 9 [K14535]
TAF3 (133351787): transcription initiation factor TFIID subunit 3 [K14650]

The pathway described above: Basal transcription factors - Lethenteron reissneri (Far Eastern brook lamprey)
KEGG pathway lrj03022
Class: Genetic Information Processing > Transcription
